Organism: Aquilegia oxysepala
Source: MapMan bin assignment (PLAZA 5.0)

Genes assigned to this bin (5):
Aqoxy2G03707, Aqoxy3G03469, Aqoxy3G03470, Aqoxy3G03471, Aqoxy3G03848

MapMan bin: Nutrient uptake > phosphorus assimilation > phosphate uptake > phosphate transporter (PHO1)
Identifier: 25.3.2.2
Parent bin: Nutrient uptake > phosphorus assimilation > phosphate uptake
